Pathway: Motor proteins - Ziziphus jujuba (Chinese jujube)
KEGG pathway zju04814
Organism: Ziziphus jujuba (Chinese jujube) (Eukaryotes > Plants > Eudicots > Buckthorn family)
Projected from a reference pathway through KEGG orthologs, so not all of it need apply to this organism.
Class: Cellular Processes > Cell motility

Genes:
107403987: uncharacterized protein LOC107403987 [K10418]
107405172: dynein light chain 1, cytoplasmic [K10418]
107414313: dynein light chain 1, cytoplasmic [K10418]
107420686: uncharacterized protein LOC107420686 [K10418]
107429274: dynein light chain 1, cytoplasmic [K10418]
107430359: uncharacterized protein LOC107430359 [K10418]
107430656: uncharacterized protein LOC107430656 [K10418]
107431806: uncharacterized protein LOC107431806 [K10418]
107433141: uncharacterized protein LOC107433141 [K10418]
107411925: F-actin-capping protein subunit alpha isoform X1 [K10364]
107421417: probable F-actin-capping protein subunit beta [K10365]
107410151: tubulin alpha-3 chain [K07374]
107415010: tubulin alpha-3 chain [K07374]
107415605: tubulin alpha chain [K07374]
107432703: tubulin alpha-3 chain [K07374]
TUA (107435591): tubulin alpha chain-like [K07374]
107407790: tubulin beta chain [K07375]
107410332: tubulin beta-4 chain [K07375]
107414521: tubulin beta-1 chain [K07375]
107418006: tubulin beta chain [K07375]
107418539: tubulin beta chain [K07375]
107429900: tubulin beta chain [K07375]
107430752: tubulin beta-1 chain [K07375]
107431552: tubulin beta-5 chain [K07375]
107424158: tubulin gamma-1 chain [K10389]
107407862: kinesin-like protein KIN-UB [K10396; EC 5.6.1.3]
107411180: kinesin-like protein KIN-5D [K10398]
107432078: kinesin-like protein KIN-5C [K10398]
107432808: kinesin-like protein KIN-5B [K10398]
107418598: kinesin-like protein NACK1 [K11498]
107420364: kinesin-like protein KIN-7J isoform X1 [K11498]
107420615: kinesin-like protein KIN-7N isoform X4 [K11498]
107423806: kinesin-like protein NACK2 [K11498]
107424413: kinesin-like protein KIN-7C [K11498]
107426777: kinesin-like protein KIN-7E [K11498]
107426786: kinesin-like protein KIN-7D, mitochondrial [K11498]
107433746: kinesin-like protein KIN-7O isoform X2 [K11498]
107434406: kinesin-like protein KIN-7K, chloroplastic [K11498]
132803742: kinesin-like protein KIN-7C, mitochondrial isoform X2 [K11498]
107418886: kinesin-like protein KIN-8A isoform X1 [K26157]
107424973: kinesin-like protein KIN-8B [K26157]
107414505: kinesin-like protein KIN-10C isoform X1 [K10403]
107404259: kinesin-like protein KIN-12F [K10400]
107410269: kinesin-like protein KIN-12E [K10400]
107404717: kinesin-like protein KIN-13B [K10393]
107431836: kinesin-like protein KIN-13B [K10393]
107433154: kinesin-like protein KIN-13A [K10393]
107409643: actin [K10355]
107411104: actin-1 [K10355]
107413481: actin-1 [K10355]
107421506: actin-7 [K10355]
107425564: actin-7 isoform X1 [K10355]
125424222: LOW QUALITY PROTEIN: actin-7 [K10355]
